MapMan bin: RNA processing > organelle machinery > RNA modification > C-to-U RNA editing > PPR-type RNA editing factor activities > RNA editing factor (MEF3)
Species: Arabidopsis thaliana
Database: MapMan bin assignment (PLAZA 5.0)
Identifier: 16.11.3.3.4.4
Parent bin: RNA processing > organelle machinery > RNA modification > C-to-U RNA editing > PPR-type RNA editing factor activities

Genes assigned to this bin (1):
- MEF3 (Pentatricopeptide repeat (PPR) superfamily protein)
